CMTM1
Organism: Homo sapiens
Evidence: text mining, prediction, high-throughput screens or automatic expansion of pathway diagrams; not curated as such by hand
Identifier: Q8IZ96
Protein name: CKLF-like MARVEL transmembrane domain-containing protein 1

Text-mined or predicted regulation:
- Transcription factors without a cited paper, each regulates transcription of CMTM1: EGR1 [PAZAR, DoRothEA confidence D]

Intercellular roles and location: ecm, intracellular, ligand, receptor, transmembrane